Pathway: Lipoic acid metabolism - Podospora bellae-mahoneyi
KEGG pathway pbel00785
Organism: Podospora bellae-mahoneyi (Eukaryotes > Fungi > Ascomycetes > Sordariomycetes)
Projected from a reference pathway through KEGG orthologs, so not all of it need apply to this organism.
Only part of this genome's gene assignments is listed here.
Class: Metabolism > Metabolism of cofactors and vitamins

[Pyruvate oxidation, pyruvate => acetyl-CoA (module M00307, complete in this genome)]
1) Pyruvate + Thiamin diphosphate => 2-(alpha-Hydroxyethyl)thiamine diphosphate. Pyruvate + Thiamin diphosphate <=> 2-(alpha-Hydroxyethyl)thiamine diphosphate + CO2 (R00014, EC 1.2.4.1). Catalysed by pyruvate dehydrogenase E1 component subunit alpha: PDA1_2 (QC761_0110260); pyruvate dehydrogenase E1 component subunit beta: PDB1 (QC761_115800).
2) 2-(alpha-Hydroxyethyl)thiamine diphosphate + Enzyme N6-(lipoyl)lysine <=> [Dihydrolipoyllysine-residue acetyltransferase] S-acetyldihydrolipoyllysine + Thiamin diphosphate (R03270, EC 1.2.4.1). Catalysed by pyruvate dehydrogenase E1 component subunit alpha: PDA1_2; pyruvate dehydrogenase E1 component subunit beta: PDB1.
3) [Dihydrolipoyllysine-residue acetyltransferase] S-acetyldihydrolipoyllysine => Acetyl-CoA + Enzyme N6-(dihydrolipoyl)lysine. Acetyl-CoA + Enzyme N6-(dihydrolipoyl)lysine <=> CoA + [Dihydrolipoyllysine-residue acetyltransferase] S-acetyldihydrolipoyllysine (R02569, EC 2.3.1.12). Catalysed by pyruvate dehydrogenase E2 component (dihydrolipoyllysine-residue acetyltransferase): LAT1 (QC761_302310).
Alternative to steps 1-3: Pyruvate => Acetyl-CoA. Pyruvate + CoA + NAD+ <=> Acetyl-CoA + CO2 + NADH + H+ (R00209, EC 1.2.1.104). Catalysed by pyruvate dehydrogenase E1 component subunit alpha: PDA1_2; pyruvate dehydrogenase E1 component subunit beta: PDB1; dihydrolipoyl dehydrogenase: LPD1 (QC761_505810); pyruvate dehydrogenase E2 component (dihydrolipoyllysine-residue acetyltransferase): LAT1.
4) Enzyme N6-(dihydrolipoyl)lysine <=> Enzyme N6-(lipoyl)lysine. Enzyme N6-(dihydrolipoyl)lysine + NAD+ <=> Enzyme N6-(lipoyl)lysine + NADH + H+ (R07618, EC 1.8.1.4). Catalysed by dihydrolipoyl dehydrogenase: LPD1.

[Glycine cleavage system (module M00621, complete in this genome)]
1) Glycine + Lipoylprotein <=> [Protein]-S8-aminomethyldihydrolipoyllysine + CO2 (R03425, EC 1.4.4.2). Catalysed by glycine cleavage system P protein (glycine dehydrogenase): GCV2 (QC761_122300).
2) [Protein]-S8-aminomethyldihydrolipoyllysine + Tetrahydrofolate <=> Dihydrolipoylprotein + 5,10-Methylenetetrahydrofolate + Ammonia (R04125, EC 2.1.2.10). Catalysed by glycine cleavage system T protein (aminomethyltransferase): GCV1 (QC761_113750).
3) Dihydrolipoylprotein <=> Lipoylprotein. Dihydrolipoylprotein + NAD+ <=> Lipoylprotein + NADH + H+ (R03815, EC 1.8.1.4). Catalysed by dihydrolipoyl dehydrogenase: LPD1.
4) From the substrate of step 2: Glycine + Tetrahydrofolate => Ammonia + 5,10-Methylenetetrahydrofolate. Glycine + Tetrahydrofolate + NAD+ <=> 5,10-Methylenetetrahydrofolate + Ammonia + CO2 + NADH + H+ (R01221, EC 1.4.1.27). Catalysed by glycine cleavage system P protein (glycine dehydrogenase): GCV2; dihydrolipoyl dehydrogenase: LPD1; glycine cleavage system T protein (aminomethyltransferase): GCV1; glycine cleavage system H protein: GCV3 (QC761_206200).

[Lipoic acid biosynthesis, eukaryotes, octanoyl-ACP => dihydrolipoyl-H (module M00882, complete in this genome)]
1) Octanoyl-[acp] => [Glycine cleavage system H]-N6-octanoyl-L-lysine. Octanoyl-[acp] + Glycine cleavage system H <=> [Glycine cleavage system H]-N6-octanoyl-L-lysine + Acyl-carrier protein (R12428, EC 2.3.1.181). Catalysed by lipoyl(octanoyl) transferase 2: QC761_115420.
2) [Glycine cleavage system H]-N6-octanoyl-L-lysine => Dihydrolipoylprotein. [Glycine cleavage system H]-N6-octanoyl-L-lysine + [Fe-S] cluster scaffold protein carrying a [4Fe-4S]2+ cluster + 2 S-Adenosyl-L-methionine + 2 Reduced [2Fe-2S] ferredoxin + 8 H+ <=> Dihydrolipoylprotein + [Fe-S] cluster scaffold protein + 2 Hydrogen sulfide + 4 Fe2+ + 2 L-Methionine + 2 5'-Deoxyadenosine + 2 Oxidized [2Fe-2S] ferredoxin (R12424, EC 2.8.1.8). Catalysed by lipoyl synthase: QC761_114620.

[Further reactions]
[Lipoyl-carrier protein E2]-N6-octanoyl-L-lysine => Enzyme N6-(dihydrolipoyl)lysine. [Lipoyl-carrier protein E2]-N6-octanoyl-L-lysine + [Fe-S] cluster scaffold protein carrying a [4Fe-4S]2+ cluster + 2 S-Adenosyl-L-methionine + 2 Reduced [2Fe-2S] ferredoxin + 8 H+ <=> Enzyme N6-(dihydrolipoyl)lysine + [Fe-S] cluster scaffold protein + 2 Hydrogen sulfide + 4 Fe2+ + 2 L-Methionine + 2 5'-Deoxyadenosine + 2 Oxidized [2Fe-2S] ferredoxin (R12423, EC 2.8.1.8). Catalysed by lipoyl synthase: QC761_114620.
Links Enzyme N6-(dihydrolipoyl)lysine + 2-Methylpropanoyl-CoA and [Dihydrolipoyllysine-residue (2-methylpropanoyl)transferase] S-(2-methylpropanoyl)dihydrolipoyllysine. 2-Methylpropanoyl-CoA + Enzyme N6-(dihydrolipoyl)lysine <=> CoA + [Dihydrolipoyllysine-residue (2-methylpropanoyl)transferase] S-(2-methylpropanoyl)dihydrolipoyllysine (R02662, EC 2.3.1.168). Catalysed by 2-oxoisovalerate dehydrogenase E2 component (dihydrolipoyl transacylase): QC761_0015180.
Links Enzyme N6-(dihydrolipoyl)lysine + (S)-2-Methylbutanoyl-CoA and [Dihydrolipoyllysine-residue (2-methylpropanoyl)transferase] S-(2-methylbutanoyl)dihydrolipoyllysine. (S)-2-Methylbutanoyl-CoA + Enzyme N6-(dihydrolipoyl)lysine <=> CoA + [Dihydrolipoyllysine-residue (2-methylpropanoyl)transferase] S-(2-methylbutanoyl)dihydrolipoyllysine (R03174, EC 2.3.1.168). Catalysed by 2-oxoisovalerate dehydrogenase E2 component (dihydrolipoyl transacylase): QC761_0015180.
Links Enzyme N6-(dihydrolipoyl)lysine + 3-Methylbutanoyl-CoA and [Dihydrolipoyllysine-residue (2-methylpropanoyl)transferase] S-(3-methylbutanoyl)dihydrolipoyllysine. 3-Methylbutanoyl-CoA + Enzyme N6-(dihydrolipoyl)lysine <=> CoA + [Dihydrolipoyllysine-residue (2-methylpropanoyl)transferase] S-(3-methylbutanoyl)dihydrolipoyllysine (R04097, EC 2.3.1.168). Catalysed by 2-oxoisovalerate dehydrogenase E2 component (dihydrolipoyl transacylase): QC761_0015180.
2-Oxoglutarate + Thiamin diphosphate => 3-Carboxy-1-hydroxypropyl-ThPP. 2-Oxoglutarate + Thiamin diphosphate <=> 3-Carboxy-1-hydroxypropyl-ThPP + CO2 (R00621, EC 1.2.4.2). Catalysed by 2-oxoglutarate dehydrogenase E1 component: KGD1 (QC761_605560).
3-Carboxy-1-hydroxypropyl-ThPP + Enzyme N6-(lipoyl)lysine <=> [Dihydrolipoyllysine-residue succinyltransferase] S-succinyldihydrolipoyllysine + Thiamin diphosphate (R03316, EC 1.2.4.2). Catalysed by 2-oxoglutarate dehydrogenase E1 component: KGD1.
Links Thiamin diphosphate + 3-Methyl-2-oxobutanoic acid and 2-Methyl-1-hydroxypropyl-ThPP. 3-Methyl-2-oxobutanoic acid + Thiamin diphosphate <=> 2-Methyl-1-hydroxypropyl-ThPP + CO2 (R07599, EC 1.2.4.4). Catalysed by 2-oxoisovalerate dehydrogenase E1 component subunit alpha: QC761_406250; 2-oxoisovalerate dehydrogenase E1 component subunit beta: QC761_408840.
Links 2-Methyl-1-hydroxypropyl-ThPP + Enzyme N6-(lipoyl)lysine and Thiamin diphosphate + [Dihydrolipoyllysine-residue (2-methylpropanoyl)transferase] S-(2-methylpropanoyl)dihydrolipoyllysine. 2-Methyl-1-hydroxypropyl-ThPP + Enzyme N6-(lipoyl)lysine <=> [Dihydrolipoyllysine-residue (2-methylpropanoyl)transferase] S-(2-methylpropanoyl)dihydrolipoyllysine + Thiamin diphosphate (R07600, EC 1.2.4.4). Catalysed by 2-oxoisovalerate dehydrogenase E1 component subunit alpha: QC761_406250; 2-oxoisovalerate dehydrogenase E1 component subunit beta: QC761_408840.
Links Thiamin diphosphate + 4-Methyl-2-oxopentanoate and 3-Methyl-1-hydroxybutyl-ThPP. 4-Methyl-2-oxopentanoate + Thiamin diphosphate <=> 3-Methyl-1-hydroxybutyl-ThPP + CO2 (R07601, EC 1.2.4.4). Catalysed by 2-oxoisovalerate dehydrogenase E1 component subunit alpha: QC761_406250; 2-oxoisovalerate dehydrogenase E1 component subunit beta: QC761_408840.
Links 3-Methyl-1-hydroxybutyl-ThPP + Enzyme N6-(lipoyl)lysine and Thiamin diphosphate + [Dihydrolipoyllysine-residue (2-methylpropanoyl)transferase] S-(3-methylbutanoyl)dihydrolipoyllysine. 3-Methyl-1-hydroxybutyl-ThPP + Enzyme N6-(lipoyl)lysine <=> [Dihydrolipoyllysine-residue (2-methylpropanoyl)transferase] S-(3-methylbutanoyl)dihydrolipoyllysine + Thiamin diphosphate (R07602, EC 1.2.4.4). Catalysed by 2-oxoisovalerate dehydrogenase E1 component subunit alpha: QC761_406250; 2-oxoisovalerate dehydrogenase E1 component subunit beta: QC761_408840.
Links Thiamin diphosphate + (S)-3-Methyl-2-oxopentanoic acid and 2-Methyl-1-hydroxybutyl-ThPP. (S)-3-Methyl-2-oxopentanoic acid + Thiamin diphosphate <=> 2-Methyl-1-hydroxybutyl-ThPP + CO2 (R07603, EC 1.2.4.4). Catalysed by 2-oxoisovalerate dehydrogenase E1 component subunit alpha: QC761_406250; 2-oxoisovalerate dehydrogenase E1 component subunit beta: QC761_408840.
Links 2-Methyl-1-hydroxybutyl-ThPP + Enzyme N6-(lipoyl)lysine and Thiamin diphosphate + [Dihydrolipoyllysine-residue (2-methylpropanoyl)transferase] S-(2-methylbutanoyl)dihydrolipoyllysine. 2-Methyl-1-hydroxybutyl-ThPP + Enzyme N6-(lipoyl)lysine <=> [Dihydrolipoyllysine-residue (2-methylpropanoyl)transferase] S-(2-methylbutanoyl)dihydrolipoyllysine + Thiamin diphosphate (R07604, EC 1.2.4.4). Catalysed by 2-oxoisovalerate dehydrogenase E1 component subunit alpha: QC761_406250; 2-oxoisovalerate dehydrogenase E1 component subunit beta: QC761_408840.
[Dihydrolipoyllysine-residue succinyltransferase] S-glutaryldihydrolipoyllysine => Enzyme N6-(dihydrolipoyl)lysine + Glutaryl-CoA. Glutaryl-CoA + Enzyme N6-(dihydrolipoyl)lysine <=> CoA + [Dihydrolipoyllysine-residue succinyltransferase] S-glutaryldihydrolipoyllysine (R02571, EC 2.3.1.61). Catalysed by 2-oxoglutarate dehydrogenase E2 component (dihydrolipoamide succinyltransferase): KGD2 (QC761_505370).
[Dihydrolipoyllysine-residue succinyltransferase] S-succinyldihydrolipoyllysine => Succinyl-CoA + Enzyme N6-(dihydrolipoyl)lysine. Succinyl-CoA + Enzyme N6-(dihydrolipoyl)lysine <=> CoA + [Dihydrolipoyllysine-residue succinyltransferase] S-succinyldihydrolipoyllysine (R02570, EC 2.3.1.61). Catalysed by 2-oxoglutarate dehydrogenase E2 component (dihydrolipoamide succinyltransferase): KGD2.
(R)-Lipoate => Lipoyl-AMP. ATP + (R)-Lipoate <=> Diphosphate + Lipoyl-AMP (R07770, EC 6.3.1.20). Catalysed by lipoate---protein ligase: QC761_309780.
Octanoic acid => [Lipoyl-carrier protein E2]-N6-octanoyl-L-lysine. ATP + Octanoic acid + Lipoyl-carrier protein E2 <=> [Lipoyl-carrier protein E2]-N6-octanoyl-L-lysine + AMP + Diphosphate (R12429, EC 6.3.1.20). Catalysed by lipoate---protein ligase: QC761_309780.
(R)-Lipoate => Lipoylprotein. ATP + (R)-Lipoate + Glycine cleavage system H <=> Lipoylprotein + AMP + Diphosphate (R12433, EC 6.3.1.20). Catalysed by lipoate---protein ligase: QC761_309780.
Dihydrolipoate => Dihydrolipoyl-AMP. ATP + Dihydrolipoate <=> Dihydrolipoyl-AMP + Diphosphate (R12434). Catalysed by lipoate---protein ligase: QC761_309780.
(R)-Lipoate => Enzyme N6-(lipoyl)lysine. ATP + (R)-Lipoate + Lipoyl-carrier protein E2 <=> Enzyme N6-(lipoyl)lysine + AMP + Diphosphate (R12449, EC 6.3.1.20). Catalysed by lipoate---protein ligase: QC761_309780.

[Modules complete in this genome]
Glycine cleavage system (M00621)
Pyruvate oxidation, pyruvate => acetyl-CoA (M00307)
Lipoic acid biosynthesis, eukaryotes, octanoyl-ACP => dihydrolipoyl-H (M00882)
